# Valine, leucine and isoleucine degradation - Cellulomonas xiejunii
KEGG pathway cxie00280
Organism: Cellulomonas xiejunii (Prokaryotes > Bacteria > Actinomycetota > Cellulomonas)
The steps and any description are KEGG's general ones. This genome's genes are matched to them by orthology.
Class: Metabolism > Amino acid metabolism

Leucine degradation, leucine => acetoacetate + acetyl-CoA (module M00036, partly present):
1) L-Leucine <=> 4-Methyl-2-oxopentanoate. L-Leucine + 2-Oxoglutarate <=> 4-Methyl-2-oxopentanoate + L-Glutamate (R01090, EC 2.6.1.42). Catalysed by branched-chain amino acid aminotransferase: NP048_05905, NP048_18890.
2) 4-Methyl-2-oxopentanoate + Enzyme N6-(lipoyl)lysine => [Dihydrolipoyllysine-residue (2-methylpropanoyl)transferase] S-(3-methylbutanoyl)dihydrolipoyllysine. 4-Methyl-2-oxopentanoate + Thiamin diphosphate <=> 3-Methyl-1-hydroxybutyl-ThPP + CO2 (R07601, EC 1.2.4.4). Catalysed by 2-oxoisovalerate dehydrogenase E1 component subunit alpha: pdhA (NP048_17640); 2-oxoisovalerate dehydrogenase E1 component subunit beta: NP048_17635. Then: 3-Methyl-1-hydroxybutyl-ThPP + Enzyme N6-(lipoyl)lysine <=> [Dihydrolipoyllysine-residue (2-methylpropanoyl)transferase] S-(3-methylbutanoyl)dihydrolipoyllysine + Thiamin diphosphate (R07602, EC 1.2.4.4). Catalysed by 2-oxoisovalerate dehydrogenase E1 component subunit alpha: pdhA; 2-oxoisovalerate dehydrogenase E1 component subunit beta: NP048_17635.
3) [Dihydrolipoyllysine-residue (2-methylpropanoyl)transferase] S-(3-methylbutanoyl)dihydrolipoyllysine => 3-Methylbutanoyl-CoA + Enzyme N6-(dihydrolipoyl)lysine. 3-Methylbutanoyl-CoA + Enzyme N6-(dihydrolipoyl)lysine <=> CoA + [Dihydrolipoyllysine-residue (2-methylpropanoyl)transferase] S-(3-methylbutanoyl)dihydrolipoyllysine (R04097, EC 2.3.1.168). Catalysed by 2-oxoisovalerate dehydrogenase E2 component (dihydrolipoyl transacylase): NP048_17630.
4) Enzyme N6-(dihydrolipoyl)lysine => Enzyme N6-(lipoyl)lysine. Enzyme N6-(dihydrolipoyl)lysine + NAD+ <=> Enzyme N6-(lipoyl)lysine + NADH + H+ (R07618, EC 1.8.1.4). Catalysed by dihydrolipoyl dehydrogenase: lpdA (NP048_10660).
5) From the product of step 3: 3-Methylbutanoyl-CoA => 3-Methylcrotonyl-CoA. 3-Methylbutanoyl-CoA + FAD <=> 3-Methylcrotonyl-CoA + FADH2 (R04095, EC 1.3.8.7). Catalysed by acyl-CoA dehydrogenase: NP048_18715.
6) 3-Methylcrotonyl-CoA => 3-Methylglutaconyl-CoA. Reaction R04138. No gene is listed for this step.
7) 3-Methylglutaconyl-CoA <=> (S)-3-Hydroxy-3-methylglutaryl-CoA. Reaction R02085. No gene is listed for this step.
8) (S)-3-Hydroxy-3-methylglutaryl-CoA => Acetoacetate. Reaction R01360. No gene is listed for this step.

Further reactions:
  Propanoyl-CoA => (S)-Methylmalonyl-CoA. ATP + Propanoyl-CoA + HCO3- <=> ADP + Orthophosphate + (S)-Methylmalonyl-CoA (R01859, EC 6.4.1.3). Catalysed by acetyl-CoA/propionyl-CoA/long-chain acyl-CoA carboxylase, biotin carboxylase, biotin carboxyl carrier protein: NP048_05275; propionyl-CoA/long-chain acyl-CoA carboxylase carboxyl transferase subunit: NP048_05305.
  3-Methyl-2-oxobutanoic acid + Thiamin diphosphate => 2-Methyl-1-hydroxypropyl-ThPP. 3-Methyl-2-oxobutanoic acid + Thiamin diphosphate <=> 2-Methyl-1-hydroxypropyl-ThPP + CO2 (R07599, EC 1.2.4.4). Catalysed by 2-oxoisovalerate dehydrogenase E1 component subunit alpha: pdhA; 2-oxoisovalerate dehydrogenase E1 component subunit beta: NP048_17635.
  2-Methyl-1-hydroxypropyl-ThPP + Enzyme N6-(lipoyl)lysine <=> [Dihydrolipoyllysine-residue (2-methylpropanoyl)transferase] S-(2-methylpropanoyl)dihydrolipoyllysine + Thiamin diphosphate (R07600, EC 1.2.4.4). Catalysed by 2-oxoisovalerate dehydrogenase E1 component subunit alpha: pdhA; 2-oxoisovalerate dehydrogenase E1 component subunit beta: NP048_17635.
  (S)-3-Methyl-2-oxopentanoic acid + Thiamin diphosphate => 2-Methyl-1-hydroxybutyl-ThPP. (S)-3-Methyl-2-oxopentanoic acid + Thiamin diphosphate <=> 2-Methyl-1-hydroxybutyl-ThPP + CO2 (R07603, EC 1.2.4.4). Catalysed by 2-oxoisovalerate dehydrogenase E1 component subunit alpha: pdhA; 2-oxoisovalerate dehydrogenase E1 component subunit beta: NP048_17635.
  Enzyme N6-(lipoyl)lysine + 2-Methyl-1-hydroxybutyl-ThPP => [Dihydrolipoyllysine-residue (2-methylpropanoyl)transferase] S-(2-methylbutanoyl)dihydrolipoyllysine + Thiamin diphosphate. 2-Methyl-1-hydroxybutyl-ThPP + Enzyme N6-(lipoyl)lysine <=> [Dihydrolipoyllysine-residue (2-methylpropanoyl)transferase] S-(2-methylbutanoyl)dihydrolipoyllysine + Thiamin diphosphate (R07604, EC 1.2.4.4). Catalysed by 2-oxoisovalerate dehydrogenase E1 component subunit alpha: pdhA; 2-oxoisovalerate dehydrogenase E1 component subunit beta: NP048_17635.
  [Dihydrolipoyllysine-residue (2-methylpropanoyl)transferase] S-(2-methylbutanoyl)dihydrolipoyllysine => (S)-2-Methylbutanoyl-CoA + Enzyme N6-(dihydrolipoyl)lysine. (S)-2-Methylbutanoyl-CoA + Enzyme N6-(dihydrolipoyl)lysine <=> CoA + [Dihydrolipoyllysine-residue (2-methylpropanoyl)transferase] S-(2-methylbutanoyl)dihydrolipoyllysine (R03174, EC 2.3.1.168). Catalysed by 2-oxoisovalerate dehydrogenase E2 component (dihydrolipoyl transacylase): NP048_17630.
  (S)-2-Methylbutanoyl-CoA => 2-Methylbut-2-enoyl-CoA. (S)-2-Methylbutanoyl-CoA + Acceptor <=> 2-Methylbut-2-enoyl-CoA + Reduced acceptor (R03172, EC 1.3.8.7). Catalysed by acyl-CoA dehydrogenase: NP048_18715.
  2-Methylacetoacetyl-CoA => Propanoyl-CoA + Acetyl-CoA. Propanoyl-CoA + Acetyl-CoA <=> CoA + 2-Methylacetoacetyl-CoA (R00927, EC 2.3.1.16). Catalysed by acetyl-CoA acyltransferase: NP048_08590.
  Acetyl-CoA <=> Acetoacetyl-CoA. 2 Acetyl-CoA <=> CoA + Acetoacetyl-CoA (R00238, EC 2.3.1.16, 2.3.1.9). Catalysed by acetyl-CoA C-acetyltransferase: NP048_15055, NP048_18690; acetyl-CoA acyltransferase: NP048_08590.
  [Dihydrolipoyllysine-residue (2-methylpropanoyl)transferase] S-(2-methylpropanoyl)dihydrolipoyllysine => 2-Methylpropanoyl-CoA + Enzyme N6-(dihydrolipoyl)lysine. 2-Methylpropanoyl-CoA + Enzyme N6-(dihydrolipoyl)lysine <=> CoA + [Dihydrolipoyllysine-residue (2-methylpropanoyl)transferase] S-(2-methylpropanoyl)dihydrolipoyllysine (R02662, EC 2.3.1.168). Catalysed by 2-oxoisovalerate dehydrogenase E2 component (dihydrolipoyl transacylase): NP048_17630.
  2-Methylpropanoyl-CoA => 2-Methylprop-2-enoyl-CoA. 2-Methylpropanoyl-CoA + Acceptor <=> 2-Methylprop-2-enoyl-CoA + Reduced acceptor (R02661, EC 1.3.8.7). Catalysed by acyl-CoA dehydrogenase: NP048_18715.
  (S)-3-Hydroxyisobutyrate <=> (S)-Methylmalonate semialdehyde. (S)-3-Hydroxyisobutyrate + NAD+ <=> (S)-Methylmalonate semialdehyde + NADH + H+ (R05066, EC 1.1.1.31). Catalysed by 3-hydroxyisobutyrate dehydrogenase: NP048_01070.
  L-Valine <=> 3-Methyl-2-oxobutanoic acid. L-Valine + 2-Oxoglutarate <=> 3-Methyl-2-oxobutanoic acid + L-Glutamate (R01214, EC 2.6.1.42). Catalysed by branched-chain amino acid aminotransferase: NP048_05905, NP048_18890.
  L-Isoleucine <=> (S)-3-Methyl-2-oxopentanoic acid. L-Isoleucine + 2-Oxoglutarate <=> (S)-3-Methyl-2-oxopentanoic acid + L-Glutamate (R02199, EC 2.6.1.42). Catalysed by branched-chain amino acid aminotransferase: NP048_05905, NP048_18890.
